MapMan bin: Vesicle trafficking > endocytic trafficking > Retromer-mediated protein recycling > regulatory factor (SNX1)
Species: Triticum dicoccoides
Database: MapMan bin assignment (PLAZA 5.0)
Identifier: 22.4.2.2
Parent bin: Vesicle trafficking > endocytic trafficking > Retromer-mediated protein recycling

Genes assigned to this bin (2):
- TRIDC3BG060430
- TRIDC3AG053760
